A KEGG organism pathway
Organism: Photobacterium sp. CCB-ST2H9 (Prokaryotes > Bacteria > other Gammaproteobacteria > Photobacterium)
Projected from a reference pathway through KEGG orthologs, so not all of it need apply to this organism.
Only part of this genome's gene assignments is listed here.

Reaction sequence 1 (genes listed for only part of it)
(1) L-Leucine <=> 4-Methyl-2-oxopentanoate. L-Leucine + 2-Oxoglutarate <=> 4-Methyl-2-oxopentanoate + L-Glutamate (R01090, EC 2.6.1.42). Catalysed by branched-chain amino acid aminotransferase: L4174_016365.
(2) 4-Methyl-2-oxopentanoate + Enzyme N6-(lipoyl)lysine => [Dihydrolipoyllysine-residue (2-methylpropanoyl)transferase] S-(3-methylbutanoyl)dihydrolipoyllysine. 4-Methyl-2-oxopentanoate + Thiamin diphosphate <=> 3-Methyl-1-hydroxybutyl-ThPP + CO2 (R07601, EC 1.2.4.4). Catalysed by 2-oxoisovalerate dehydrogenase E1 component subunit alpha: pdhA (L4174_018635). Then: 3-Methyl-1-hydroxybutyl-ThPP + Enzyme N6-(lipoyl)lysine <=> [Dihydrolipoyllysine-residue (2-methylpropanoyl)transferase] S-(3-methylbutanoyl)dihydrolipoyllysine + Thiamin diphosphate (R07602, EC 1.2.4.4). Catalysed by 2-oxoisovalerate dehydrogenase E1 component subunit alpha: pdhA.
(3) [Dihydrolipoyllysine-residue (2-methylpropanoyl)transferase] S-(3-methylbutanoyl)dihydrolipoyllysine => 3-Methylbutanoyl-CoA + Enzyme N6-(dihydrolipoyl)lysine. Reaction R04097.
(4) Enzyme N6-(dihydrolipoyl)lysine => Enzyme N6-(lipoyl)lysine. Enzyme N6-(dihydrolipoyl)lysine + NAD+ <=> Enzyme N6-(lipoyl)lysine + NADH + H+ (R07618, EC 1.8.1.4). Catalysed by dihydrolipoyl dehydrogenase: lpdA (L4174_002140).
(5) From the product of step 3: 3-Methylbutanoyl-CoA => 3-Methylcrotonyl-CoA. Reaction R04095.
(6) 3-Methylcrotonyl-CoA => 3-Methylglutaconyl-CoA. ATP + 3-Methylcrotonyl-CoA + HCO3- <=> ADP + Orthophosphate + 3-Methylglutaconyl-CoA (R04138, EC 6.4.1.4). Catalysed by 3-methylcrotonyl-CoA carboxylase beta subunit: L4174_004885.
(7) 3-Methylglutaconyl-CoA <=> (S)-3-Hydroxy-3-methylglutaryl-CoA. Reaction R02085.
(8) (S)-3-Hydroxy-3-methylglutaryl-CoA => Acetoacetate. (S)-3-Hydroxy-3-methylglutaryl-CoA <=> Acetyl-CoA + Acetoacetate (R01360, EC 4.1.3.4). Catalysed by hydroxymethylglutaryl-CoA lyase: L4174_018420.

Further reactions
- 3-Methyl-2-oxobutanoic acid + Thiamin diphosphate => 2-Methyl-1-hydroxypropyl-ThPP. 3-Methyl-2-oxobutanoic acid + Thiamin diphosphate <=> 2-Methyl-1-hydroxypropyl-ThPP + CO2 (R07599, EC 1.2.4.4). Catalysed by 2-oxoisovalerate dehydrogenase E1 component subunit alpha: pdhA.
- 2-Methyl-1-hydroxypropyl-ThPP + Enzyme N6-(lipoyl)lysine <=> [Dihydrolipoyllysine-residue (2-methylpropanoyl)transferase] S-(2-methylpropanoyl)dihydrolipoyllysine + Thiamin diphosphate (R07600, EC 1.2.4.4). Catalysed by 2-oxoisovalerate dehydrogenase E1 component subunit alpha: pdhA.
- (S)-3-Methyl-2-oxopentanoic acid + Thiamin diphosphate => 2-Methyl-1-hydroxybutyl-ThPP. (S)-3-Methyl-2-oxopentanoic acid + Thiamin diphosphate <=> 2-Methyl-1-hydroxybutyl-ThPP + CO2 (R07603, EC 1.2.4.4). Catalysed by 2-oxoisovalerate dehydrogenase E1 component subunit alpha: pdhA.
- Enzyme N6-(lipoyl)lysine + 2-Methyl-1-hydroxybutyl-ThPP => [Dihydrolipoyllysine-residue (2-methylpropanoyl)transferase] S-(2-methylbutanoyl)dihydrolipoyllysine + Thiamin diphosphate. 2-Methyl-1-hydroxybutyl-ThPP + Enzyme N6-(lipoyl)lysine <=> [Dihydrolipoyllysine-residue (2-methylpropanoyl)transferase] S-(2-methylbutanoyl)dihydrolipoyllysine + Thiamin diphosphate (R07604, EC 1.2.4.4). Catalysed by 2-oxoisovalerate dehydrogenase E1 component subunit alpha: pdhA.
- 2-Methylbut-2-enoyl-CoA => (2S,3S)-3-Hydroxy-2-methylbutanoyl-CoA. (2S,3S)-3-Hydroxy-2-methylbutanoyl-CoA <=> 2-Methylbut-2-enoyl-CoA + H2O (R04204, EC 4.2.1.17). Catalysed by 3-hydroxyacyl-CoA dehydrogenase / enoyl-CoA hydratase / 3-hydroxybutyryl-CoA epimerase: fadJ (L4174_004590); 3-hydroxyacyl-CoA dehydrogenase / enoyl-CoA hydratase / 3-hydroxybutyryl-CoA epimerase / enoyl-CoA isomerase: fadB (L4174_000095).
- (2S,3S)-3-Hydroxy-2-methylbutanoyl-CoA <=> 2-Methylacetoacetyl-CoA. (2S,3S)-3-Hydroxy-2-methylbutanoyl-CoA + NAD+ <=> 2-Methylacetoacetyl-CoA + NADH + H+ (R04203, EC 1.1.1.35). Catalysed by 3-hydroxyacyl-CoA dehydrogenase / enoyl-CoA hydratase / 3-hydroxybutyryl-CoA epimerase: fadJ; 3-hydroxyacyl-CoA dehydrogenase / enoyl-CoA hydratase / 3-hydroxybutyryl-CoA epimerase / enoyl-CoA isomerase: fadB.
- 2-Methylacetoacetyl-CoA => Propanoyl-CoA + Acetyl-CoA. Propanoyl-CoA + Acetyl-CoA <=> CoA + 2-Methylacetoacetyl-CoA (R00927, EC 2.3.1.16). Catalysed by acetyl-CoA acyltransferase: fadA (L4174_000090), fadI (L4174_004585).
- Acetyl-CoA <=> Acetoacetyl-CoA. 2 Acetyl-CoA <=> CoA + Acetoacetyl-CoA (R00238, EC 2.3.1.16, 2.3.1.9). Catalysed by acetyl-CoA C-acetyltransferase: L4174_017755; acetyl-CoA acyltransferase: fadA, fadI.
- 2-Methylprop-2-enoyl-CoA => (S)-3-Hydroxyisobutyryl-CoA. 2-Methylprop-2-enoyl-CoA + H2O <=> (S)-3-Hydroxyisobutyryl-CoA (R04224, EC 4.2.1.17). Catalysed by 3-hydroxyacyl-CoA dehydrogenase / enoyl-CoA hydratase / 3-hydroxybutyryl-CoA epimerase: fadJ; 3-hydroxyacyl-CoA dehydrogenase / enoyl-CoA hydratase / 3-hydroxybutyryl-CoA epimerase / enoyl-CoA isomerase: fadB.
- (S)-3-Hydroxyisobutyrate <=> (S)-Methylmalonate semialdehyde. (S)-3-Hydroxyisobutyrate + NAD+ <=> (S)-Methylmalonate semialdehyde + NADH + H+ (R05066, EC 1.1.1.31). Catalysed by 3-hydroxyisobutyrate dehydrogenase: mmsB (L4174_018475).
- 3-Methylcrotonyl-CoA <=> 3-Hydroxyisovaleryl-CoA. 3-Hydroxyisovaleryl-CoA <=> 3-Methylcrotonyl-CoA + H2O (R04137, EC 4.2.1.17). Catalysed by 3-hydroxyacyl-CoA dehydrogenase / enoyl-CoA hydratase / 3-hydroxybutyryl-CoA epimerase: fadJ; 3-hydroxyacyl-CoA dehydrogenase / enoyl-CoA hydratase / 3-hydroxybutyryl-CoA epimerase / enoyl-CoA isomerase: fadB.
- L-Valine <=> 3-Methyl-2-oxobutanoic acid. L-Valine + 2-Oxoglutarate <=> 3-Methyl-2-oxobutanoic acid + L-Glutamate (R01214, EC 2.6.1.42). Catalysed by branched-chain amino acid aminotransferase: L4174_016365.
- L-Isoleucine <=> (S)-3-Methyl-2-oxopentanoic acid. L-Isoleucine + 2-Oxoglutarate <=> (S)-3-Methyl-2-oxopentanoic acid + L-Glutamate (R02199, EC 2.6.1.42). Catalysed by branched-chain amino acid aminotransferase: L4174_016365.
- L-3-Aminoisobutanoate <=> (S)-Methylmalonate semialdehyde. L-3-Aminoisobutanoate + 2-Oxoglutarate <=> (S)-Methylmalonate semialdehyde + L-Glutamate (R04188, EC 2.6.1.22). Catalysed by 4-aminobutyrate aminotransferase / (S)-3-amino-2-methylpropionate transaminase / 5-aminovalerate transaminase: gabT (L4174_019255).

Name of this pathway: Valine, leucine and isoleucine degradation - Photobacterium sp. CCB-ST2H9
KEGG pathway phot00280
Class: Metabolism > Amino acid metabolism

Modules complete in this genome
- Leucine degradation, leucine => acetoacetate + acetyl-CoA (M00036)
